Urea degradation in Streptomyces violaceoruber

Class: Nitrogen metabolism. Proteins placed by automatic annotation (unreviewed entries).

Sub-pathway: CO(2) and NH(3) from urea (urease route)
Step 1 of 1: urease (EC 3.5.1.5). Genes: ureA (B1H20_03050, A0A1V0U5K0), ureC (B1H20_03040, A0A1V0U5R6), ureB (B1H20_03045, A0A1V0U644), ureC (B1H20_33995, A0A1V0ULA8)
  urea + 2 H2O + H(+) = hydrogencarbonate + 2 NH4(+) [RHEA:20557]
